Pathway: Arginine and proline metabolism - Battus philenor (pipe-vine swallowtail)
KEGG pathway bphi00330
Organism: Battus philenor (pipe-vine swallowtail) (Eukaryotes > Animals > Insects > Lepidoptera)
Derived from the reference map by orthology, which does not show that the pathway is active here.
Class: Metabolism > Amino acid metabolism

[Proline metabolism (module M00972, complete in this genome)]
1. L-Ornithine <=> L-Glutamate 5-semialdehyde. L-Ornithine + 2-Oxoglutarate <=> L-Glutamate 5-semialdehyde + L-Glutamate (R00667, EC 2.6.1.13). Catalysed by ornithine--oxo-acid transaminase: Oat (137926493).
2. L-Glutamate 5-semialdehyde <=> (S)-1-Pyrroline-5-carboxylate. L-Glutamate 5-semialdehyde <=> (S)-1-Pyrroline-5-carboxylate + H2O (R03314). Non-enzymatic.
3. (S)-1-Pyrroline-5-carboxylate <=> L-Proline. L-Proline + NAD+ <=> (S)-1-Pyrroline-5-carboxylate + NADH + H+ (R01248, EC 1.5.1.2). Catalysed by pyrroline-5-carboxylate reductase: P5cr-2 (137925163), P5cr (137925169). Alternatively: L-Proline + NADP+ <=> (S)-1-Pyrroline-5-carboxylate + NADPH + H+ (R01251, EC 1.5.1.2). Catalysed by pyrroline-5-carboxylate reductase: P5cr-2, P5cr.
4. L-Proline => (S)-1-Pyrroline-5-carboxylate. L-Proline + Quinone <=> (S)-1-Pyrroline-5-carboxylate + Hydroquinone (R01253, EC 1.5.5.2). Catalysed by proline dehydrogenase: slgA (137923970).

[Proline biosynthesis, glutamate => proline (module M00015, complete in this genome)]
1. L-Glutamate => L-Glutamyl 5-phosphate. ATP + L-Glutamate <=> ADP + L-Glutamyl 5-phosphate (R00239, EC 2.7.2.11). Catalysed by delta-1-pyrroline-5-carboxylate synthetase: P5CS (137933675).
2. L-Glutamyl 5-phosphate => L-Glutamate 5-semialdehyde. L-Glutamate 5-semialdehyde + Orthophosphate + NADP+ <=> L-Glutamyl 5-phosphate + NADPH + H+ (R03313, EC 1.2.1.41). Catalysed by delta-1-pyrroline-5-carboxylate synthetase: P5CS.
3. L-Glutamate 5-semialdehyde <=> (S)-1-Pyrroline-5-carboxylate. L-Glutamate 5-semialdehyde <=> (S)-1-Pyrroline-5-carboxylate + H2O (R03314). Non-enzymatic.
4. (S)-1-Pyrroline-5-carboxylate <=> L-Proline. Reaction R01251 (P5cr-2, P5cr), as in step 3 of module M00972.

[Polyamine biosynthesis, arginine => ornithine => putrescine (module M00134, complete in this genome)]
1. L-Arginine => L-Ornithine. L-Arginine + H2O <=> L-Ornithine + Urea (R00551, EC 3.5.3.1). Catalysed by arginase: arg (137929631).
2. L-Ornithine => Putrescine. L-Ornithine <=> Putrescine + CO2 (R00670, EC 4.1.1.17). Catalysed by ornithine decarboxylase: 137925615, 137928898.

[GABA biosynthesis, eukaryotes, putrescine => GABA (module M00135, complete in this genome)]
1. Putrescine => N-Acetylputrescine. Reaction R01156. No gene is listed for this step.
2. N-Acetylputrescine => N4-Acetylaminobutanal. N-Acetylputrescine + H2O + Oxygen <=> N4-Acetylaminobutanal + Ammonia + Hydrogen peroxide (R04025, EC 1.4.3.4). Catalysed by monoamine oxidase: shps (137926755).
3. N4-Acetylaminobutanal => 4-Acetamidobutanoate. N4-Acetylaminobutanal + NAD+ + H2O <=> 4-Acetamidobutanoate + NADH + H+ (R05050, EC 1.2.1.3). Catalysed by aldehyde dehydrogenase (NAD+): Aldh-III (137921272), Aldh (137923438), 137931888, 137932625, 137933039; aldehyde dehydrogenase family 7 member A1: Aldh7A1 (137930269).
4. 4-Acetamidobutanoate => 4-Aminobutanoate. Reaction R01987. No gene is listed for this step.

[Polyamine biosynthesis, arginine => agmatine => putrescine => spermidine (module M00133, partly present)]
1. L-Arginine => Agmatine. Reaction R00566. No gene is listed for this step.
2. Agmatine => Putrescine. Reaction R01157. No gene is listed for this step.
3. New starting compound: S-Adenosyl-L-methionine => S-Adenosylmethioninamine. S-Adenosyl-L-methionine + H+ <=> S-Adenosylmethioninamine + CO2 (R00178, EC 4.1.1.50). Catalysed by S-adenosylmethionine decarboxylase: SamDC (137918752).
4. S-Adenosylmethioninamine + Putrescine => Spermidine. S-Adenosylmethioninamine + Putrescine <=> 5'-Methylthioadenosine + Spermidine (R01920, EC 2.5.1.16). Catalysed by spermidine synthase: SpdS (137932600).

[Further reactions]
  L-Glutamate 5-semialdehyde => L-Glutamate. L-Glutamate 5-semialdehyde + NADP+ + H2O <=> L-Glutamate + NADPH + H+ (R13148, EC 1.2.1.88). Catalysed by 1-pyrroline-5-carboxylate dehydrogenase: P5CDh1 (137929361).
  L-Arginine => L-Arginine phosphate. ATP + L-Arginine <=> ADP + L-Arginine phosphate (R00554, EC 2.7.3.3). Catalysed by arginine kinase: AK (137926934).
  L-Arginine => N(omega)-Hydroxyarginine. L-Arginine + Oxygen + NADPH + H+ <=> N(omega)-Hydroxyarginine + NADP+ + H2O (R00558, EC 1.14.13.39). Catalysed by nitric-oxide synthase, brain: NOS1 (137930564), Nos (137930614).
  N(omega)-Hydroxyarginine => Nitric oxide. NADPH + 2 N(omega)-Hydroxyarginine + 2 Oxygen + H+ <=> NADP+ + 2 Nitric oxide + 2 L-Citrulline + 2 H2O (R00111, EC 1.14.13.39). Catalysed by nitric-oxide synthase, brain: NOS1, Nos.
  4-Aminobutanoate => Homocarnosine. Homocarnosine + H2O <=> 4-Aminobutanoate + L-Histidine (R01992, EC 3.4.13.18). Catalysed by cytosolic nonspecific dipeptidase: Cndp2 (137929389).
  4-Aminobutyraldehyde => 4-Aminobutanoate. 4-Aminobutyraldehyde + NADP+ + H2O <=> 4-Aminobutanoate + NADPH + H+ (R01986, EC 1.2.1.3). Catalysed by aldehyde dehydrogenase (NAD+): Aldh-III, Aldh, 137931888, 137932625, 137933039; aldehyde dehydrogenase family 7 member A1: Aldh7A1.
  4-Aminobutyraldehyde => 4-Aminobutanoate. 4-Aminobutyraldehyde + NAD+ + H2O <=> 4-Aminobutanoate + NADH + H+ (R02549, EC 1.2.1.3). Catalysed by aldehyde dehydrogenase (NAD+): Aldh-III, Aldh, 137931888, 137932625, 137933039; aldehyde dehydrogenase family 7 member A1: Aldh7A1.
  Putrescine => N-Acetylputrescine. Acetyl-CoA + Putrescine <=> CoA + N-Acetylputrescine (R01154, EC 2.3.1.57). Catalysed by diamine N-acetyltransferase: 137929318, 137929791.
  S-Adenosylmethioninamine + Spermidine => Spermine. S-Adenosylmethioninamine + Spermidine <=> 5'-Methylthioadenosine + Spermine (R02869, EC 2.5.1.22). Catalysed by spermine synthase: Sms (137930869).
  Spermine => Spermidine. Spermine + Oxygen + H2O <=> Spermidine + 3-Aminopropanal + Hydrogen peroxide (R09076, EC 1.5.3.16). Catalysed by spermine oxidase: 137927360, 137933792.
  L-Glutamate 5-semialdehyde => L-Glutamate. L-Glutamate 5-semialdehyde + NAD+ + H2O <=> L-Glutamate + NADH + H+ (R00245, EC 1.2.1.88). Catalysed by 1-pyrroline-5-carboxylate dehydrogenase: P5CDh1.
  (S)-1-Pyrroline-5-carboxylate => L-Glutamate. (S)-1-Pyrroline-5-carboxylate + NAD+ + 2 H2O <=> L-Glutamate + NADH + H+ (R00707, EC 1.2.1.88). Catalysed by 1-pyrroline-5-carboxylate dehydrogenase: P5CDh1.
  L-Proline => Hydroxyproline. L-Proline + 2-Oxoglutarate + Oxygen <=> Hydroxyproline + Succinate + CO2 (R01252, EC 1.14.11.2). Catalysed by prolyl 4-hydroxylase: PH4alphaEFB (137932650), 137932852, 137932853.
  L-1-Pyrroline-3-hydroxy-5-carboxylate => Hydroxyproline. Hydroxyproline + NAD+ <=> L-1-Pyrroline-3-hydroxy-5-carboxylate + NADH + H+ (R03291, EC 1.5.1.2). Catalysed by pyrroline-5-carboxylate reductase: P5cr-2, P5cr.
  L-1-Pyrroline-3-hydroxy-5-carboxylate => Hydroxyproline. Hydroxyproline + NADP+ <=> L-1-Pyrroline-3-hydroxy-5-carboxylate + NADPH + H+ (R03293, EC 1.5.1.2). Catalysed by pyrroline-5-carboxylate reductase: P5cr-2, P5cr.
  L-4-Hydroxyglutamate semialdehyde => L-erythro-4-Hydroxyglutamate. L-erythro-4-Hydroxyglutamate + NADH + H+ <=> L-4-Hydroxyglutamate semialdehyde + NAD+ + H2O (R05051, EC 1.2.1.88). Catalysed by 1-pyrroline-5-carboxylate dehydrogenase: P5CDh1.
  L-erythro-4-Hydroxyglutamate => (4R)-4-Hydroxy-2-oxoglutarate. L-erythro-4-Hydroxyglutamate + 2-Oxoglutarate <=> (4R)-4-Hydroxy-2-oxoglutarate + L-Glutamate (R05052, EC 2.6.1.1). Catalysed by aspartate aminotransferase, cytoplasmic: 137929817, Got1 (137929818); aspartate aminotransferase, mitochondrial: Got2 (137921909).
  L-1-Pyrroline-3-hydroxy-5-carboxylate => L-erythro-4-Hydroxyglutamate. L-1-Pyrroline-3-hydroxy-5-carboxylate + NAD+ + 2 H2O <=> L-erythro-4-Hydroxyglutamate + NADH + H+ (R04444, EC 1.2.1.88). Catalysed by 1-pyrroline-5-carboxylate dehydrogenase: P5CDh1.
  L-1-Pyrroline-3-hydroxy-5-carboxylate => L-erythro-4-Hydroxyglutamate. L-1-Pyrroline-3-hydroxy-5-carboxylate + NADP+ + 2 H2O <=> L-erythro-4-Hydroxyglutamate + NADPH + H+ (R04445, EC 1.2.1.88). Catalysed by 1-pyrroline-5-carboxylate dehydrogenase: P5CDh1.
  D-Proline => 1-Pyrroline-2-carboxylate. D-Proline + Oxygen <=> 1-Pyrroline-2-carboxylate + Hydrogen peroxide (R02894, EC 1.4.3.3). Catalysed by D-amino-acid oxidase: Daao2 (137923334).
  Peptide => L-Proline. Peptide + H2O <=> L-Proline + Peptide (R00135, EC 3.4.11.5). Catalysed by cytosol aminopeptidase: 137918355, S-Lap (137918827).

[Modules complete in this genome]
  Polyamine biosynthesis, arginine => ornithine => putrescine (M00134)
  GABA biosynthesis, eukaryotes, putrescine => GABA (M00135)
  Proline biosynthesis, glutamate => proline (M00015)
  Proline degradation, proline => glutamate (M00970)
  Proline metabolism (M00972)
